XMP biosynthesis via de novo pathway in Streptomyces shenzhenensis

Class: Purine metabolism. Proteins placed by automatic annotation (unreviewed entries).

Sub-pathway: XMP from IMP
Step 1 of 1: IMP dehydrogenase (EC 1.1.1.205). Genes: guaB (CTZ28_02780, A0A3M0IZU1)
  IMP + NAD(+) + H2O = XMP + NADH + H(+) [RHEA:11708]
